Organism: Halorhabdus tiamatea SARL4B. Proteins placed by automatic annotation (unreviewed entries).

Other members. Genes: HTIA_0323 (F7PH55)

Pathway: dimethylallyl diphosphate biosynthesis (isoprenoid biosynthesis) in Halorhabdus tiamatea SARL4B.
